MapMan bin: Cell wall organisation > lignin > monolignol conjugation and polymerization > lignin peroxidase
Species: Oryza sativa Japonica Group
Database: MapMan bin assignment (MapMan store resource 541)
Identifier: 21.6.2.3
Parent bin: Cell wall organisation > lignin > monolignol conjugation and polymerization

Genes assigned to this bin (4):
LOC4325127, LOC4326874, LOC4325129, LOC4335846
